Pathway: Carbon fixation pathways in prokaryotes - Immundisolibacter cernigliae
KEGG pathway gbi00720
Organism: Immundisolibacter cernigliae (Prokaryotes > Bacteria > other Gammaproteobacteria > Immundisolibacter)
Genes are placed on KEGG's reference pathway by orthology. The organism may not use every step.
Class: Metabolism > Energy metabolism

Carbon fixation is an important pathway for autotrophs living in various environments. Plants and cyanobacteria fix CO2 as organic compounds using solar energy mainly by the reductive pentose phosphate cycle (also called Calvin cycle, Calvin-Benson cycle, or Calvin-Benson-Bassham cycle). There are, at least, five additional carbon fixation pathways known to exist in autotrophic bacteria and archaea, which differ in reducing compounds, energy source, and oxygen sensitivity of enzymes. (i) The reductive citric acid cycle (Arnon-Buchanan cycle) is found in microaerophiles and anaerobes, such as green sulfur bacteria. In one complete turn of this cycle, four molecules of CO2 are fixed by the enzymes that are sensitive to oxygen, resulting in the production of one molecule of oxaloacetate, which is itself an intermediate of the cycle. (ii) The reductive acetyl-CoA pathway (Wood-Ljungdahl pathway) is found in strictly anaerobic bacteria and archaea (Proteobacteria, Planctomycetes, Spirochaetes, and Euryarchaeota), some of which are methane-forming. A bifunctional enzyme, carbon monoxide dehydrogenase/acetyl-CoA synthase, catalyzes the reactions from CO2 to CO and from CO2 to a methyl group, and then to generate acetyl-CoA. (iii) The 3-hydroxypropionate bicycle is found in some green non-sulphur bacteria of the family Chloroflexaceae. In one complete turn of this bicycle, three molecules of bicarbonate are converted into one molecule of pyruvate. In addition, this bicycle provides the secondary benefit of useful intermediates for biosynthesis: acetyl-CoA, glyoxylate, and succinyl-CoA. (iv) The hydroxypropionate-hydroxybutyrate cycle is found in aerobic Crenarchaeota, Acidianus, Metallosphaera, and Sulfolobales. Some of the intermediates and the carboxylation reactions are the same as in the 3-hydroxypropionate bicycle. One complete turn of this cycle generates two molecules of acetyl-CoA, one of which is reutilized in the the cycle and the other is removed for cell material biosynthesis. (v) The dicarboxylate-hydroxybutyrate cycle was named after its intermediates: succinate (a kind of dicarboxylate) and hydroxybutyrate. This cycle has been found only in Ignicoccus hospitals, a strictly anaerobic hyperthermophilic archaea. Recent genome study suggests that this cycle may exist in Desulfurococcales (to which Ignicoccus belongs) and Thermoproteales (a taxon close to the origin of archaea). The first half of the cycle, from acetyl-CoA to succinate-CoA, corresponds to the reductive citric acid cycle and the latter half of the cycle, from succinate-CoA to two molecules of acetyl-CoA, corresponds to the hydroxypropionate-hydroxybutyrate cycle.

## Reductive citrate cycle (Arnon-Buchanan cycle) (module M00173, partly present)
(1) Acetyl-CoA => Pyruvate. 2 Reduced ferredoxin + Acetyl-CoA + CO2 + 2 H+ <=> 2 Oxidized ferredoxin + Pyruvate + CoA (R01196, EC 1.2.7.1, 1.2.7.11). Catalysed by 2-oxoglutarate/2-oxoacid ferredoxin oxidoreductase subunit alpha: PG2T_14330; 2-oxoglutarate/2-oxoacid ferredoxin oxidoreductase subunit beta: PG2T_14325; pyruvate-ferredoxin/flavodoxin oxidoreductase: PG2T_06910. Alternatively: Pyruvate + CoA + Oxidized flavodoxin <=> Acetyl-CoA + CO2 + Reduced flavodoxin (R10866, EC 1.2.8.1). Catalysed by pyruvate-ferredoxin/flavodoxin oxidoreductase: PG2T_06910.
(2) Pyruvate => Phosphoenolpyruvate. ATP + Pyruvate + H2O <=> AMP + Phosphoenolpyruvate + Orthophosphate (R00199, EC 2.7.9.2). Catalysed by pyruvate, water dikinase: PG2T_01575, PG2T_06820.
(3) Phosphoenolpyruvate => Oxaloacetate. Reaction R00345. No gene is listed for this step.
- Alternative to steps 2-3: Pyruvate => Oxaloacetate. ATP + Pyruvate + HCO3- <=> ADP + Orthophosphate + Oxaloacetate (R00344, EC 6.4.1.1). Catalysed by pyruvate carboxylase: PG2T_04565.
(4) Oxaloacetate => (S)-Malate. (S)-Malate + NAD+ <=> Oxaloacetate + NADH + H+ (R00342, EC 1.1.1.37). Catalysed by malate dehydrogenase: PG2T_13255.
(5) (S)-Malate <=> Fumarate. (S)-Malate <=> Fumarate + H2O (R01082, EC 4.2.1.2). Catalysed by fumarate hydratase, class II: fumC (PG2T_12915).
(6) Fumarate <=> Succinate. Quinone + Succinate <=> Hydroquinone + Fumarate (R02164, EC 1.3.5.1). Catalysed by succinate dehydrogenase flavoprotein subunit: PG2T_09775; succinate dehydrogenase iron-sulfur subunit: PG2T_09780; succinate dehydrogenase cytochrome b subunit: PG2T_09765; succinate dehydrogenase membrane anchor subunit: PG2T_09770.
(7) Succinate => Succinyl-CoA. ATP + Succinate + CoA <=> ADP + Orthophosphate + Succinyl-CoA (R00405, EC 6.2.1.5). Catalysed by succinyl-CoA synthetase alpha subunit: PG2T_12525; succinyl-CoA synthetase beta subunit: sucC (PG2T_12520).
(8) Succinyl-CoA => 2-Oxoglutarate. 2 Reduced ferredoxin + Succinyl-CoA + CO2 + 2 H+ <=> 2 Oxidized ferredoxin + 2-Oxoglutarate + CoA (R01197, EC 1.2.7.11, 1.2.7.3). Catalysed by 2-oxoglutarate/2-oxoacid ferredoxin oxidoreductase subunit alpha: PG2T_14330; 2-oxoglutarate/2-oxoacid ferredoxin oxidoreductase subunit beta: PG2T_14325.
(9) 2-Oxoglutarate => Isocitrate. Isocitrate + NADP+ <=> 2-Oxoglutarate + CO2 + NADPH + H+ (R00267, EC 1.1.1.42). Catalysed by isocitrate dehydrogenase: PG2T_05230.
(10) Isocitrate => cis-Aconitate. Isocitrate <=> cis-Aconitate + H2O (R01900, EC 4.2.1.3). Catalysed by aconitate hydratase: PG2T_04450.
(11) cis-Aconitate => Citrate. Citrate <=> cis-Aconitate + H2O (R01325, EC 4.2.1.3). Catalysed by aconitate hydratase: PG2T_04450.
(12) Citrate => (3S)-Citryl-CoA. Reaction R01322. No gene is listed for this step.
(13) (3S)-Citryl-CoA => Oxaloacetate + Acetyl-CoA. Reaction R00354. No gene is listed for this step.

## Further reactions
- Acetyl-CoA => Malonyl-CoA. ATP + Acetyl-CoA + HCO3- <=> ADP + Orthophosphate + Malonyl-CoA (R00742, EC 6.4.1.2). Catalysed by acetyl-CoA carboxylase, biotin carboxylase subunit: PG2T_09380; acetyl-CoA carboxylase carboxyl transferase subunit alpha: PG2T_13825; acetyl-CoA carboxylase biotin carboxyl carrier protein: PG2T_09375.
- (S)-Methylmalonyl-CoA => (R)-Methylmalonyl-CoA. (R)-Methylmalonyl-CoA <=> (S)-Methylmalonyl-CoA (R02765, EC 5.1.99.1). Catalysed by methylmalonyl-CoA/ethylmalonyl-CoA epimerase: PG2T_15225.
- (R)-Methylmalonyl-CoA <=> Succinyl-CoA (R00833, EC 5.4.99.2). Catalysed by methylmalonyl-CoA mutase: PG2T_13765.
- Acetoacetyl-CoA => Acetyl-CoA. 2 Acetyl-CoA <=> CoA + Acetoacetyl-CoA (R00238, EC 2.3.1.9). Catalysed by acetyl-CoA C-acetyltransferase: PG2T_12280, PG2T_14085.
- 10-Formyltetrahydrofolate => 5,10-Methenyltetrahydrofolate. 5,10-Methenyltetrahydrofolate + H2O <=> 10-Formyltetrahydrofolate + H+ (R01655, EC 3.5.4.9). Catalysed by methylenetetrahydrofolate dehydrogenase (NADP+) / methenyltetrahydrofolate cyclohydrolase: PG2T_14570.
- 5,10-Methenyltetrahydrofolate => 5,10-Methylenetetrahydrofolate. 5,10-Methylenetetrahydrofolate + NADP+ <=> 5,10-Methenyltetrahydrofolate + NADPH (R01220, EC 1.5.1.5). Catalysed by methylenetetrahydrofolate dehydrogenase (NADP+) / methenyltetrahydrofolate cyclohydrolase: PG2T_14570.
- 5,10-Methylenetetrahydrofolate => 5-Methyltetrahydrofolate. 5-Methyltetrahydrofolate + NAD+ <=> 5,10-Methylenetetrahydrofolate + NADH + H+ (R07168, EC 1.5.1.54). Catalysed by methylenetetrahydrofolate reductase (NADH): PG2T_12045.
- Acetyl phosphate <=> Acetate. ATP + Acetate <=> ADP + Acetyl phosphate (R00315, EC 2.7.2.1). Catalysed by acetate kinase: PG2T_14830.
- Acetate => Acetyl-CoA. ATP + Acetate + CoA <=> AMP + Diphosphate + Acetyl-CoA (R00235, EC 6.2.1.1). Catalysed by acetyl-CoA synthetase: PG2T_02460, PG2T_04885.
